EMBL GEMs Deinococcus wulumuqiensis R13: Cofactor and Prosthetic Group Biosynthesis
Organism: Deinococcus wulumuqiensis R13
102 reactions and 94 genes.
The model file names no subsystems; reactions are grouped by the subsystem or pathway that their identifiers have in BiGG, VMH, KEGG or MetaCyc, so a group may be only a fragment of its pathway.

- 5'-Deoxyadenosine + H2O → 5'-deoxyribose + Adenine in the cytosol. 5'-deoxyadenosine nuclosidase, encoded by WP_025567971.1.
- Chorismate + L-Glutamine → 4-amino-4-deoxychorismate + L-Glutamate in the cytosol. 4-amino-4-deoxychorismate synthase (EC 2.6.1.85), encoded by WP_017869408.1 and WP_017869697.1.
- 4-amino-4-deoxychorismate → 4-Aminobenzoate + H+ + Pyruvate in the cytosol. 4-aminobenzoate synthase (EC 4.1.3.38), encoded by WP_017871294.1.
- 4-Aminobenzoate + 6-hydroxymethyl-dihydropterin pyrophosphate → Dihydropteroate + Diphosphate in the cytosol. Dihydropteroate synthase (EC 2.5.1.15), encoded by WP_017871396.1.
- ATP + Dihydropteroate + L-Glutamate → ADP + 7,8-Dihydrofolate + H+ + Phosphate in the cytosol. Dihydrofolate synthase (EC 6.3.2.17), encoded by WP_017871657.1.
- 7,8-Dihydrofolate + H+ + NADPH ⇌ NADP+ + 5,6,7,8-Tetrahydrofolate in the cytosol. Dihydrofolate reductase (EC 1.5.1.3), encoded by WP_017870338.1 or WP_017870539.1.
- Glyceraldehyde 3-phosphate + H+ + Pyruvate → CO2 + 1-deoxy-D-xylulose 5-phosphate in the cytosol. 1-deoxy-D-xylulose 5-phosphate synthase (EC 2.2.1.7), encoded by WP_017869298.1.
- 1-deoxy-D-xylulose 5-phosphate + H+ + NADPH → 2-C-methyl-D-erythritol 4-phosphate + NADP+ in the cytosol. 1-deoxy-D-xylulose reductoisomerase (EC 1.1.1.267), encoded by WP_017869266.1.
- 2-C-methyl-D-erythritol 4-phosphate + CTP + H+ → 4-(cytidine 5'-diphospho)-2-C-methyl-D-erythritol + Diphosphate in the cytosol. 2-C-methyl-D-erythritol 4-phosphate cytidylyltransferase (EC 2.7.7.60), encoded by WP_017871568.1.
- 4-(cytidine 5'-diphospho)-2-C-methyl-D-erythritol + ATP → 2-phospho-4-(cytidine 5'-diphospho)-2-C-methyl-D-erythritol + ADP + H+ in the cytosol. 4-(cytidine 5'-diphospho)-2-C-methyl-D-erythritol kinase (EC 2.7.1.148), encoded by WP_017871569.1.
- 2-phospho-4-(cytidine 5'-diphospho)-2-C-methyl-D-erythritol → 2-C-methyl-D-erythritol 2,4-cyclodiphosphate + CMP in the cytosol. 2-C-methyl-D-erythritol 2,4-cyclodiphosphate synthase (EC 4.6.1.12), encoded by WP_017871252.1.
- 2-C-methyl-D-erythritol 2,4-cyclodiphosphate + NADH → 1-hydroxy-2-methyl-2-(E)-butenyl 4-diphosphate + H2O + NAD+ in the cytosol. 2C-methyl-D-erythritol 2,4 cyclodiphosphate dehydratase, encoded by WP_017871942.1.
- H+ + 1-hydroxy-2-methyl-2-(E)-butenyl 4-diphosphate + NADH → Dimethylallyl diphosphate + H2O + NAD+ in the cytosol. 1-hydroxy-2-methyl-2-(E)-butenyl 4-diphosphate reductase (dmpp) (EC 1.17.1.2), encoded by WP_017871745.1 or WP_025567593.1.
- Dimethylallyl diphosphate + Isopentenyl diphosphate → Geranyl diphosphate + Diphosphate in the cytosol. Dimethylallyltranstransferase (EC 2.5.1.1), encoded by WP_017870406.1.
- Geranyl diphosphate + Isopentenyl diphosphate → Farnesyl diphosphate + Diphosphate in the cytosol. Geranyltranstransferase (EC 2.5.1.10), encoded by WP_017869063.1 or WP_017870261.1 or WP_017870406.1.
- Farnesyl diphosphate + H2O + Protoheme → Heme O + Diphosphate in the cytosol. Heme O synthase (EC 2.5.1.-), encoded by WP_017870357.1.
- Farnesyl diphosphate + 5 Isopentenyl diphosphate → All-trans-Octaprenyl diphosphate + 5 Diphosphate in the cytosol. Octaprenyl pyrophosphate synthase (EC 2.5.1.90), encoded by WP_017868999.1.
- 1,4-Dihydroxy-2-naphthoate + H+ + All-trans-Octaprenyl diphosphate → 2-Demethylmenaquinol 8 + CO2 + Diphosphate in the cytosol. 1,4-dihydroxy-2-naphthoate octaprenyltransferase (EC 2.5.1.74), no gene assigned.
- 2-Demethylmenaquinol 8 + S-Adenosyl-L-methionine → S-Adenosyl-L-homocysteine + H+ + Menaquinol 8 in the cytosol. S-adenosylmethione:2-demthylmenaquinole methyltransferase (menaquinone 8) (EC 2.1.1.163), encoded by WP_017871151.1 or WP_017871783.1.
- Farnesyl diphosphate + 8 Isopentenyl diphosphate → 8 Diphosphate + Undecaprenyl diphosphate in the cytosol. Undecaprenyl diphosphate synthase (EC 2.5.1, 2.5.1.31, 2.5.1.), encoded by WP_017870261.1.
- Isopentenyl diphosphate ⇌ Dimethylallyl diphosphate in the cytosol. Isopentenyl-diphosphate D-isomerase (EC 5.3.3.2), encoded by WP_017870759.1 or WP_017870894.1.
- H+ + 1-hydroxy-2-methyl-2-(E)-butenyl 4-diphosphate + NADH → H2O + Isopentenyl diphosphate + NAD+ in the cytosol. 1-hydroxy-2-methyl-2-(E)-butenyl 4-diphosphate reductase (ipdp) (EC 1.17.1.2), encoded by WP_017871745.1 or WP_025567593.1.
- 1-deoxy-D-xylulose 5-phosphate + NAD+ + O-Phospho-4-hydroxy-L-threonine → CO2 + H+ + 2 H2O + NADH + Pyridoxine 5'-phosphate + Phosphate in the cytosol. Pyridoxine 5'-phosphate synthase, no gene assigned.
- O2 + Pyridoxine 5'-phosphate → Hydrogen peroxide + Pyridoxal 5'-phosphate in the cytosol. Pyridoxine 5'-phosphate oxidase (EC 1.4.3.5), encoded by WP_025567876.1.
- D-Alanine + Pyridoxal 5'-phosphate → Pyridoxamine 5'-phosphate + Pyruvate in the cytosol. D-alanine transaminase, encoded by WP_017871167.1.
- H2O + Pyridoxamine 5'-phosphate → Phosphate + Pyridoxamine in the cytosol. Hypothetical enyme (EC 3.1.3.74), no gene assigned.
- ATP + Pyridoxamine → ADP + H+ + Pyridoxamine 5'-phosphate in the cytosol. Pyridoxamine kinase (EC 2.7.1.35), encoded by WP_025568155.1.
- H2O + O2 + Pyridoxamine 5'-phosphate → Hydrogen peroxide + Ammonium + Pyridoxal 5'-phosphate in the cytosol. Pyridoxamine 5'-phosphate oxidase (EC 1.4.3.5), encoded by WP_025567876.1.
- L-Alanine + Pyridoxal 5'-phosphate → Pyridoxamine 5'-phosphate + Pyruvate in the cytosol. Alanine transaminase, encoded by WP_017871167.1.
- H2O + Pyridoxal 5'-phosphate → Phosphate + Pyridoxal in the cytosol. Pyridoxal 5-phosphate phosphatase (EC 3.1.3.74), encoded by WP_017869100.1 or WP_017869836.1 or WP_017871649.1 or WP_025568155.1.
- ATP + Pyridoxal → ADP + H+ + Pyridoxal 5'-phosphate in the cytosol. Pyridoxal kinase (EC 2.7.1.35), encoded by WP_025568155.1.
- H2O + Pyridoxine 5'-phosphate → Phosphate + Pyridoxine in the cytosol. Pyridoxine 5-phosphate phosphatase (EC 3.1.3.74), encoded by WP_017869100.1 or WP_017869836.1 or WP_025568155.1.
- ATP + Pyridoxine → ADP + H+ + Pyridoxine 5'-phosphate in the cytosol. Pyridoxine kinase (EC 2.7.1.35), encoded by WP_025568155.1.
- ATP + L-Cysteine + 1-deoxy-D-xylulose 5-phosphate + L-Tyrosine → 4-Methyl-5-(2-phosphoethyl)-thiazole + L-Alanine + AMP + CO2 + H+ + H2O + Diphosphate + 4-Hydroxy-benzyl alcohol in the cytosol. Thiazole phosphate synthesis, encoded by WP_017871758.1.
- 2-Methyl-4-amino-5-hydroxymethylpyrimidine diphosphate + 4-Methyl-5-(2-phosphoethyl)-thiazole + H+ → Diphosphate + Thiamin monophosphate in the cytosol. Thiamine-phosphate diphosphorylase (EC 2.5.1.3), encoded by WP_051056520.1.
- ATP + Thiamin monophosphate → ADP + Thiamine diphosphate in the cytosol. Thiamine-phosphate kinase (EC 2.7.4.16), no gene assigned.
- H2O + Thiamine diphosphate → H+ + Phosphate + Thiamin monophosphate in the cytosol. Thiamin pyrophosphatase (EC 3.6.1.15), encoded by WP_017871303.1.
- ATP + L-Glutamate + TRNA (Glu) → AMP + L-Glutamyl-tRNA(Glu) + Diphosphate in the cytosol. Glutamyl-tRNA synthetase (EC 6.1.1.24), encoded by WP_017869584.1 or WP_017870471.1.
- L-Glutamyl-tRNA(Glu) + H+ + NADPH → L-Glutamate 1-semialdehyde + NADP+ + TRNA (Glu) in the cytosol. Glutamyl-tRNA reductase (EC 1.2.1.70), encoded by WP_025568105.1.
- L-Glutamate 1-semialdehyde ⇌ 5-Amino-4-oxopentanoate in the cytosol. Glutamate-1-semialdehyde aminotransferase (EC 5.4.3.8), encoded by WP_017871359.1.
- 2 5-Amino-4-oxopentanoate → H+ + 2 H2O + Porphobilinogen in the cytosol. Porphobilinogen synthase (EC 4.2.1.24), encoded by WP_017869846.1.
- H2O + 4 Porphobilinogen → Hydroxymethylbilane + 4 Ammonium in the cytosol. Hydroxymethylbilane synthase (EC 4.3.1.8), encoded by WP_025567954.1.
- Hydroxymethylbilane → H2O + Uroporphyrinogen III in the cytosol. Uroporphyrinogen-III synthase (EC 4.2.1.75), encoded by WP_017870532.1 or WP_017871825.1.
- 4 H+ + Uroporphyrinogen III → 4 CO2 + Coproporphyrinogen III in the cytosol. Uroporphyrinogen decarboxylase (uroporphyrinogen III) (EC 4.1.1.37), encoded by WP_017870788.1.
- Coproporphyrinogen III + 2 H+ + O2 → 2 CO2 + 2 H2O + Protoporphyrinogen IX in the cytosol. Coproporphyrinogen oxidase (O2 required) (EC 1.3.3.3), encoded by WP_017869722.1.
- 1.5 O2 + Protoporphyrinogen IX → 3 H2O + Protoporphyrin in the cytosol. Protoporphyrinogen oxidase (aerobic) (EC 1.3.3.4), encoded by WP_081608280.1.
- Fe2+ + Protoporphyrin → 2 H+ + Protoheme in the cytosol. Ferrochelatase (EC 4.99.1.1), encoded by WP_025567887.1.
- L-Glutamate + 2-Oxo-3-hydroxy-4-phosphobutanoate ⇌ 2-Oxoglutarate + O-Phospho-4-hydroxy-L-threonine in the cytosol. O-Phospho-4-hydroxy-L-threonine:2-oxoglutarate aminotransferase (EC 2.6.1.52), no gene assigned.
- 2-Demethylmenaquinone 8 + S-Adenosyl-L-methionine → S-Adenosyl-L-homocysteine + H+ + Menaquinone 8 in the cytosol. S-adenosylmethione:2-demethylmenaquinone methyltransferase, encoded by WP_017869066.1 or WP_017871151.1.
- 5-amino-1-(5-phospho-D-ribosyl)imidazole + H2O → 4-Amino-2-methyl-5-phosphomethylpyrimidine + 2 Formate + 4 H+ in the cytosol. 4-amino-2-methyl-5-phosphomethylpyrimidine synthetase, encoded by WP_017871755.1.
- 4-Amino-2-methyl-5-phosphomethylpyrimidine + ATP → 2-Methyl-4-amino-5-hydroxymethylpyrimidine diphosphate + ADP in the cytosol. Phosphomethylpyrimidine kinase (EC 2.7.4.7), encoded by WP_017871759.1.
- 2-Methyl-4-amino-5-hydroxymethylpyrimidine diphosphate + H2O → 4-Amino-2-methyl-5-phosphomethylpyrimidine + H+ + Phosphate in the cytosol. 2-Methyl-4-amino-5-hydroxymethylpyrimidine diphosphatase, encoded by WP_017869836.1 or WP_017871303.1.
- 5-amino-1-(5-phospho-D-ribosyl)imidazole + H2O + NAD+ → 4-Amino-2-methyl-5-phosphomethylpyrimidine + 2 Formate + 3 H+ + NADH in the cytosol. 4-amino-2-methyl-5-phosphomethylpyrimidine synthetase, encoded by WP_017871755.1.
- L-Aspartate + H+ → Beta-Alanine + CO2 in the cytosol. Aspartate 1-decarboxylase (EC 4.1.1.15), encoded by WP_017870322.1.
- Beta-Alanine + ATP + (R)-Pantoate → AMP + H+ + (R)-Pantothenate + Diphosphate in the cytosol. Pantothenate synthase (EC 6.3.2.1), encoded by WP_017869949.1.
- ATP + (R)-Pantothenate → D-4'-Phosphopantothenate + ADP + H+ in the cytosol. Pantothenate kinase (EC 2.7.1.33), encoded by WP_017871563.1 or WP_025567460.1.
- D-4'-Phosphopantothenate + CTP + L-Cysteine → N-((R)-4-Phosphopantothenoyl)-L-cysteine + CMP + H+ + Diphosphate in the cytosol. Phosphopantothenate-cysteine ligase (EC 6.3.2.5), encoded by WP_017870927.1.
- N-((R)-4-Phosphopantothenoyl)-L-cysteine + H+ → CO2 + Pantetheine 4'-phosphate in the cytosol. Phosphopantothenoylcysteine decarboxylase (EC 4.1.1.36), encoded by WP_017870927.1.
- ATP + H+ + Pantetheine 4'-phosphate → Dephospho-CoA + Diphosphate in the cytosol. Pantetheine-phosphate adenylyltransferase (EC 2.7.7.3), encoded by WP_017870118.1.
- ATP + Dephospho-CoA → ADP + CoA + H+ in the cytosol. Dephospho-CoA kinase (EC 2.7.1.24), encoded by WP_017869634.1.
- Dethiobiotin + 2 Sulfur ⇌ Biotin + Hydrogen sulfide in the cytosol. Biotin synthase (EC 2.8.1.6), no gene assigned.
- GTP + H2O → Cyclic pyranopterin monophosphate + Diphosphate in the cytosol. Cyclic pyranopterin monophosphate synthase (EC 4.1.99.18), encoded by (WP_017871660.1 and WP_017871811.1) or (WP_017871660.1 and WP_081608342.1).
- Cyclic pyranopterin monophosphate + Cu2+ + 2 MoaD Protein with thiocarboxylate → 5 H+ + 2 MoaD Protein with carboxylate + Molybdopterin in the cytosol. Molybdopterin synthase, no gene assigned.
- ATP + H+ + MoaD Protein with carboxylate → MoaD Protein with bound AMP + Diphosphate in the cytosol. Molybdopterin synthase sulfurylase, encoded by WP_017870880.1.
- IscS with bound sulfur + MoaD Protein with bound AMP + NADH → AMP + IscS sulfur acceptor protein + MoaD Protein with thiocarboxylate + NAD+ in the cytosol. MoaD sulfuration (nadh, assumed), no gene assigned.
- L-Cysteine + IscS sulfur acceptor protein → L-Alanine + IscS with bound sulfur in the cytosol. ISC Cysteine desulfuration, encoded by WP_017869681.1.
- ATP + H+ + Molybdopterin → Adenylated molybdopterin + Diphosphate in the cytosol. Molybdopterin adenylyltransferase (EC 2.7.7.75), encoded by WP_017869869.1.
- Molybdenum cofactor + Adenylated molybdopterin → AMP + Bis-molybdenum cofactor + Cu2+ in the cytosol. Bis-molybdenum cofactor synthase, encoded by WP_017870762.1.
- Bis-molybdenum cofactor + GTP + H+ → Bis-molybdopterin mono-guanine dinucleotide + Diphosphate in the cytosol. Bis-molybdopterin guanine dinucleotide synthase (single GDP), encoded by WP_017870121.1.
- Bis-molybdopterin mono-guanine dinucleotide + GTP + H+ → Bis-molybdopterin guanine dinucleotide + Diphosphate in the cytosol. Bis-molybdopterin guanine dinucleotide synthase, encoded by WP_017870121.1.
- 2 H+ + Molybdate + Adenylated molybdopterin → AMP + Cu2+ + H2O + Molybdenum cofactor in the cytosol. Molybdenum cofactor synthase, encoded by WP_017870762.1.
- D-Ribulose 5-phosphate → 3,4-dihydroxy-2-butanone 4-phosphate + Formate + H+ in the cytosol. 3,4-Dihydroxy-2-butanone-4-phosphate synthase (EC 4.1.99.12), encoded by WP_017871308.1.
- 4-(1-D-Ribitylamino)-5-aminouracil + 3,4-dihydroxy-2-butanone 4-phosphate → 6,7-Dimethyl-8-(1-D-ribityl)lumazine + 2 H2O + Phosphate in the cytosol. Riboflavin synthase (EC 2.5.1.78), encoded by WP_017871311.1.
- 2 6,7-Dimethyl-8-(1-D-ribityl)lumazine → 4-(1-D-Ribitylamino)-5-aminouracil + Riboflavin in the cytosol. Riboflavin synthase (EC 2.5.1.9), encoded by WP_017871307.1 or WP_017871311.1.
- ATP + Riboflavin → ADP + FMN + H+ in the cytosol. Riboflavin kinase (EC 2.7.1.26), encoded by WP_017869530.1 or WP_017871338.1.
- ATP + FMN + H+ → FAD + Diphosphate in the cytosol. FMN adenylyltransferase (EC 2.7.7.2), encoded by WP_017871338.1.
- FMN + H+ + NADH → Reduced FMN + NAD+ in the cytosol. FMN reductase (EC 1.5.1.42), encoded by WP_017870597.1.
- D-Erythrose 4-phosphate + H2O + NAD+ ⇌ 4-Phospho-D-erythronate + 2 H+ + NADH in the cytosol. Erythrose 4-phosphate dehydrogenase (EC 1.2.1.72), encoded by WP_017869112.1.
- 4-Phospho-D-erythronate + NAD+ ⇌ H+ + NADH + 2-Oxo-3-hydroxy-4-phosphobutanoate in the cytosol. Erythronate 4-phosphate (4per) dehydrogenase (EC 1.1.1.290), encoded by WP_025567941.1.
- FAD + H+ + NADH → FADH2 + NAD+ in the cytosol. FAD reductase (EC 1.5.1.45), encoded by WP_017870252.1.
- ATP + GDP → AMP + H+ + Guanosine 3',5'-bis(diphosphate) in the cytosol. GDP diphosphokinase (EC 2.7.6.5), encoded by WP_025567519.1.
- H2O + Guanosine 3',5'-bis(diphosphate) → GDP + Diphosphate in the cytosol. Guanosine-3',5'-bis(diphosphate) 3'-diphosphatase (EC 3.1.7.2), encoded by WP_017869934.1.
- Oxidized glutathione + H+ + NADPH ⇌ 2 Reduced glutathione + NADP+ in the cytosol. Glutathione oxidoreductase (EC 1.8.1.7), no gene assigned.
- GTP + H2O → 2-Amino-4-hydroxy-6-(erythro-1,2,3-trihydroxypropyl)dihydropteridine triphosphate + Formate + H+ in the cytosol. GTP cyclohydrolase I (EC 3.5.4.16), encoded by WP_017869728.1 or WP_017871165.1.
- 2-Amino-4-hydroxy-6-(erythro-1,2,3-trihydroxypropyl)dihydropteridine triphosphate + H2O → Dihydroneopterin monophosphate + H+ + Diphosphate in the cytosol. Dihydroneopterin triphosphate pyrophosphatase (EC 3.6.1.67), encoded by WP_017868956.1 or WP_017869872.1 or WP_025567958.1 or WP_025568145.1 or WP_026138772.1.
- Dihydroneopterin monophosphate + H2O → Dihydroneopterin + Phosphate in the cytosol. Dihydroneopterin monophosphate dephosphorylase (EC 3.6.1.-), encoded by WP_017869872.1 or WP_017871354.1.
- Dihydroneopterin ⇌ 6-hydroxymethyl dihydropterin + Glycolaldehyde in the cytosol. Dihydroneopterin aldolase reversible (EC 4.1.2.25), encoded by WP_017869107.1.
- 6-hydroxymethyl dihydropterin + ATP → 6-hydroxymethyl-dihydropterin pyrophosphate + AMP + H+ in the cytosol. 6-hydroxymethyl-dihydropterin pyrophosphokinase (EC 2.7.6.3), encoded by WP_017871394.1.
- GTP + 3 H2O → 2,5-Diamino-6-(ribosylamino)-4-(3H)-pyrimidinone 5'-phosphate + Formate + 2 H+ + Diphosphate in the cytosol. GTP cyclohydrolase II (25drapp) (EC 3.5.4.25), encoded by WP_017871308.1.
- 2,5-Diamino-6-(ribosylamino)-4-(3H)-pyrimidinone 5'-phosphate + H+ + H2O → 5-Amino-6-(5'-phosphoribosylamino)uracil + Ammonium in the cytosol. Diaminohydroxyphosphoribosylaminopryrimidine deaminase (25drapp) (EC 3.5.4.26), encoded by WP_017871306.1.
- 5-Amino-6-(5'-phosphoribosylamino)uracil + H+ + NADPH → 5-Amino-6-(5'-phosphoribitylamino)uracil + NADP+ in the cytosol. 5-amino-6-(5-phosphoribosylamino)uracil reductase (EC 1.1.1.193), encoded by WP_017871306.1.
- 5-Amino-6-(5'-phosphoribitylamino)uracil + H2O → 4-(1-D-Ribitylamino)-5-aminouracil + Phosphate in the cytosol. Pyrimidine phosphatase (EC 3.1.3.-), no gene assigned.
- ATP + GTP → AMP + Guanosine 3'-diphosphate 5'-triphosphate + H+ in the cytosol. GTP diphosphokinase (EC 2.7.6.5), encoded by WP_017869539.1 or WP_025567519.1.
- Guanosine 3'-diphosphate 5'-triphosphate + H2O → GTP + Diphosphate in the cytosol. Guanosine 3'-diphosphate 5'-triphosphate 3'-diphosphatase (EC 3.1.7.2), encoded by WP_017869934.1.
- 4-Amino-5-hydroxymethyl-2-methylpyrimidine + ATP → 4-Amino-2-methyl-5-phosphomethylpyrimidine + ADP + H+ in the cytosol. Hydroxymethylpyrimidine kinase (ATP) (EC 2.7.1.49), encoded by WP_017871759.1 or WP_025568155.1.
- 3-Methyl-2-oxobutanoate + H2O + 5,10-Methylenetetrahydrofolate → 2-Dehydropantoate + 5,6,7,8-Tetrahydrofolate in the cytosol. 3-methyl-2-oxobutanoate hydroxymethyltransferase (EC 2.1.2.11), encoded by WP_017870360.1.
- 2-Dehydropantoate + H+ + NADPH → NADP+ + (R)-Pantoate in the cytosol. 2-dehydropantoate 2-reductase (EC 1.1.1.169), encoded by WP_025566939.1.
- H2O + NAD+ → AMP + 2 H+ + NMN in the cytosol. NAD diphosphatase (EC 3.6.1.9), encoded by WP_017871048.1.
- ATP + H+ + NMN → NAD+ + Diphosphate in the cytosol. Nicotinamide-nucleotide adenylyltransferase (EC 2.7.7.18), encoded by WP_017870278.1.
- ATP + Deamino-NAD+ + Ammonium → AMP + H+ + NAD+ + Diphosphate in the cytosol. NAD synthase (nh3) (EC 6.3.1.5), encoded by WP_017871408.1.
- ATP + H2O + Nicotinate + 5-Phospho-alpha-D-ribose 1-diphosphate → ADP + Nicotinate D-ribonucleotide + Phosphate + Diphosphate in the cytosol. Nicotinic acid mononucleotide pyrophosphorylase (EC 6.3.4.21), encoded by WP_017869463.1.
- ATP + N Ribosylnicotinamide C11H15N2O5 → ADP + H+ + NMN in the cytosol. Ribosylnicotinamide kinase (EC 2.7.1.22), encoded by WP_017869288.1.